N(7)-methylguanine-tRNA biosynthesis in Morganella psychrotolerans

Class: tRNA modification. Proteins placed by automatic annotation (unreviewed entries).

Member: tRNA (guanine(46)-N(7))-methyltransferase (EC 2.1.1.33). Genes: trmB (AYY18_07725, A0A1B8HBB0)
  guanosine(46) in tRNA + S-adenosyl-L-methionine = N(7)-methylguanosine(46) in tRNA + S-adenosyl-L-homocysteine [RHEA:42708]
